Transport, periplasmatic in Desulfovibrio desulfuricans subsp desulfuricans str G20
Subsystem of AGORA2 Desulfovibrio desulfuricans subsp desulfuricans str G20, a genome-scale metabolic model of Desulfovibrio desulfuricans subsp desulfuricans str G20, version 2.01. It holds 244 reactions.

1. meso-2,6-Diaminoheptanedioate diffusion extracellular to periplasm
   meso-2,6-Diaminoheptanedioate [extracellular space] ⇌ meso-2,6-Diaminoheptanedioate [periplasm]

2. meso-2,6-Diaminoheptanedioate transport via proton symport, reversible, periplasmatic
   meso-2,6-Diaminoheptanedioate [periplasm] + H+ [periplasm] ⇌ meso-2,6-Diaminoheptanedioate [cytosol] + H+ [cytosol]

3. 2-Dehydro-3-deoxy-D-gluconate diffusion extracellular to periplasm
   2-Dehydro-3-deoxy-D-gluconate [extracellular space] ⇌ 2-Dehydro-3-deoxy-D-gluconate [periplasm]

4. 2-dehydro-3-deoxy-D-gluconate transport via proton symport, reversible, periplasmatic
   2-Dehydro-3-deoxy-D-gluconate [periplasm] + H+ [periplasm] ⇌ 2-Dehydro-3-deoxy-D-gluconate [cytosol] + H+ [cytosol]

5. L-dopa diffusion extracellular to periplasm
   L-dopa [extracellular space] ⇌ L-dopa [periplasm]

6. L-Dopa/Dopamine antiport, periplasmatic
   L-dopa [periplasm] + Dopamine [cytosol] ⇌ L-dopa [cytosol] + Dopamine [periplasm]

7. Dopamine diffusion extracellular to periplasm
   Dopamine [extracellular space] ⇌ Dopamine [periplasm]

8. 4-hydroxybenzoate diffusion extracellular to periplasm
   4-hydroxybenzoate [extracellular space] ⇌ 4-hydroxybenzoate [periplasm]

9. 4-Hydroxybenzoate transport via proton symport, periplasmatic
   4-hydroxybenzoate [periplasm] + H+ [periplasm] ⇌ 4-hydroxybenzoate [cytosol] + H+ [cytosol]

10. 7-Aminoclonazepam diffusion extracellular to periplasm
   7-Aminoclonazepam [extracellular space] ⇌ 7-Aminoclonazepam [periplasm]

11. 7-Aminoclonazepam transport, reversible, hypothetical reaction, periplasmatic
   7-Aminoclonazepam [periplasm] ⇌ 7-Aminoclonazepam [cytosol]

12. acetaldehyde diffusion extracellular to periplasm
   Acetaldehyde [extracellular space] ⇌ Acetaldehyde [periplasm]

13. Acetaldehyde Reversible Transport, periplasmatic
   Acetaldehyde [periplasm] ⇌ Acetaldehyde [cytosol]

14. N-acetyl-D-glucosamine diffusion extracellular to periplasm
   N-acetyl-D-glucosamine [extracellular space] ⇌ N-acetyl-D-glucosamine [periplasm]

15. N-Acetyl-D-glucosamine transport via PEP:Pyr PTS, periplasmatic
   N-acetyl-D-glucosamine [periplasm] + Phosphoenolpyruvate [cytosol] → N-acetyl-D-glucosamine 6-phosphate(2-) [cytosol] + Pyruvate [cytosol]

16. Transport of Pyruvate Reversible via Proton Symport, periplasmatic
   H+ [periplasm] + Pyruvate [periplasm] ⇌ H+ [cytosol] + Pyruvate [cytosol]

17. acetate diffusion extracellular to periplasm
   Acetate [extracellular space] ⇌ Acetate [periplasm]

18. acetate transporter, periplasmatic
   Acetate [periplasm] ⇌ Acetate [cytosol]

19. Adenosylcobalamin diffusion extracellular to periplasm
   Adenosylcobalamin [extracellular space] ⇌ Adenosylcobalamin [periplasm]

20. Adenosylcobalamin transport via ABC system, periplasmatic
   Adenosylcobalamin [periplasm] + ATP [cytosol] + H2O [cytosol] → Adenosylcobalamin [cytosol] + ADP [cytosol] + H+ [cytosol] + phosphate [cytosol]

21. L-alanyl-L-aspartate diffusion extracellular to periplasm
   L-alanyl-L-aspartate [extracellular space] ⇌ L-alanyl-L-aspartate [periplasm]

22. L-alanyl-L-aspartate transport via ABC system, periplasmatic
   L-alanyl-L-aspartate [periplasm] + ATP [cytosol] + H2O [cytosol] → ADP [cytosol] + L-alanyl-L-aspartate [cytosol] + H+ [cytosol] + phosphate [cytosol]

23. L-alanyl-L-glutamine diffusion extracellular to periplasm
   L-alanyl-L-glutamine [extracellular space] ⇌ L-alanyl-L-glutamine [periplasm]

24. L-alanyl-L-glutamine transport via ABC system, periplasmatic
   L-alanyl-L-glutamine [periplasm] + ATP [cytosol] + H2O [cytosol] → ADP [cytosol] + L-alanyl-L-glutamine [cytosol] + H+ [cytosol] + phosphate [cytosol]

25. L-alanyl-L-glutamate diffusion extracellular to periplasm
   L-alanyl-L-glutamate [extracellular space] ⇌ L-alanyl-L-glutamate [periplasm]

26. L-alanyl-L-glutamate transport via ABC system, periplasmatic
   L-alanyl-L-glutamate [periplasm] + ATP [cytosol] + H2O [cytosol] → ADP [cytosol] + L-alanyl-L-glutamate [cytosol] + H+ [cytosol] + phosphate [cytosol]

27. L-alanylglycine diffusion extracellular to periplasm
   L-alanylglycine [extracellular space] ⇌ L-alanylglycine [periplasm]

28. L-alanylglycine transport via ABC system, periplasmatic
   L-alanylglycine [periplasm] + ATP [cytosol] + H2O [cytosol] → ADP [cytosol] + L-alanylglycine [cytosol] + H+ [cytosol] + phosphate [cytosol]

29. L-alanyl-L-histidine diffusion extracellular to periplasm
   L-alanyl-L-histidine [extracellular space] ⇌ L-alanyl-L-histidine [periplasm]

30. L-alanyl-L-histidine transport via ABC system, periplasmatic
   L-alanyl-L-histidine [periplasm] + ATP [cytosol] + H2O [cytosol] → ADP [cytosol] + L-alanyl-L-histidine [cytosol] + H+ [cytosol] + phosphate [cytosol]

31. L-alanyl-L-leucine diffusion extracellular to periplasm
   L-alanyl-L-leucine [extracellular space] ⇌ L-alanyl-L-leucine [periplasm]

32. L-alanyl-L-leucine transport via ABC system, periplasmatic
   L-alanyl-L-leucine [periplasm] + ATP [cytosol] + H2O [cytosol] → ADP [cytosol] + L-alanyl-L-leucine [cytosol] + H+ [cytosol] + phosphate [cytosol]

33. L-alanyl-L-threonine diffusion extracellular to periplasm
   L-alanyl-L-threonine [extracellular space] ⇌ L-alanyl-L-threonine [periplasm]

34. L-alanyl-L-threonine transport via ABC system, periplasmatic
   L-alanyl-L-threonine [periplasm] + ATP [cytosol] + H2O [cytosol] → ADP [cytosol] + L-alanyl-L-threonine [cytosol] + H+ [cytosol] + phosphate [cytosol]

35. 7-Amino Nitrozepam diffusion extracellular to periplasm
   7-Amino Nitrozepam [extracellular space] ⇌ 7-Amino Nitrozepam [periplasm]

36. 7-Amino Nitrozepam transport, reversible, hypothetical reaction, periplasmatic
   7-Amino Nitrozepam [periplasm] ⇌ 7-Amino Nitrozepam [cytosol]

37. D-Arabinose diffusion extracellular to periplasm
   D-Arabinose [extracellular space] ⇌ D-Arabinose [periplasm]

38. D-Arabinose transport via proton symport, periplasmatic
   D-Arabinose [periplasm] + H+ [periplasm] ⇌ D-Arabinose [cytosol] + H+ [cytosol]

39. Arbutin diffusion extracellular to periplasm
   Arbutin [extracellular space] ⇌ Arbutin [periplasm]

40. arbutin transport via PEP:Pyr PTS, periplasmatic
   Arbutin [periplasm] + Phosphoenolpyruvate [cytosol] → Arbutin 6-phosphate [cytosol] + Pyruvate [cytosol]

41. Arsenobetaine diffusion extracellular to periplasm
   Arsenobetaine [extracellular space] ⇌ Arsenobetaine [periplasm]

42. arsenobetaine transport in via ABC system, periplasmatic
   Arsenobetaine [periplasm] + ATP [cytosol] + H2O [cytosol] → ADP [cytosol] + Arsenobetaine [cytosol] + H+ [cytosol] + phosphate [cytosol]

43. L-aspartate diffusion extracellular to periplasm
   L-aspartate [extracellular space] ⇌ L-aspartate [periplasm]

44. L-aspartate reversible transport via proton symport, periplasmatic
   L-aspartate [periplasm] + H+ [periplasm] ⇌ L-aspartate [cytosol] + H+ [cytosol]

45. Biotin diffusion extracellular to periplasm
   Biotin [extracellular space] ⇌ Biotin [periplasm]

46. Biotin transport via ABC system, periplasmatic
   ATP [cytosol] + Biotin [periplasm] + H2O [cytosol] → ADP [cytosol] + Biotin [cytosol] + H+ [cytosol] + phosphate [cytosol]

47. calcium(2+) diffusion extracellular to periplasm, EC 3.6.3.8
   calcium(2+) [extracellular space] ⇌ calcium(2+) [periplasm]

48. Calcium transport via proton antiport, irreversible, periplasmatic
   calcium(2+) [periplasm] + H+ [cytosol] → calcium(2+) [cytosol] + H+ [periplasm]

49. Cob(I)alamin diffusion extracellular to periplasm
   Cob(I)alamin [extracellular space] ⇌ Cob(I)alamin [periplasm]

50. Cob(1)alamin transport via ABC system, periplasmatic, EC 3.6.3.33
   ATP [cytosol] + Cob(I)alamin [periplasm] + H2O [cytosol] → ADP [cytosol] + Cob(I)alamin [cytosol] + H+ [cytosol] + phosphate [cytosol]

51. Cob(II)alamin diffusion extracellular to periplasm
   Cob(II)alamin [extracellular space] ⇌ Cob(II)alamin [periplasm]

52. Cob(II)alamin transport via ABC system, periplasmatic
   ATP [cytosol] + Cob(II)alamin [periplasm] + H2O [cytosol] → ADP [cytosol] + Cob(II)alamin [cytosol] + H+ [cytosol] + phosphate [cytosol]

53. cadmium transport out via ABC system, periplasmatic
   ATP [cytosol] + Cadmium [cytosol] + H2O [cytosol] → ADP [cytosol] + Cadmium [periplasm] + H+ [cytosol] + phosphate [cytosol]

54. Cadmium diffusion extracellular to periplasm
   Cadmium [extracellular space] ⇌ Cadmium [periplasm]

55. L-cysteinylglycine diffusion extracellular to periplasm
   L-cysteinylglycine [extracellular space] ⇌ L-cysteinylglycine [periplasm]

56. L-cysteinylglycine transport via ABC system, periplasmatic
   ATP [cytosol] + L-cysteinylglycine [periplasm] + H2O [cytosol] → ADP [cytosol] + L-cysteinylglycine [cytosol] + H+ [cytosol] + phosphate [cytosol]

57. Chloramphenicol diffusion extracellular to periplasm
   Chloramphenicol [extracellular space] ⇌ Chloramphenicol [periplasm]

58. Chloramphenicol transport, reversible, hypothetical reaction, periplasmatic
   Chloramphenicol [periplasm] ⇌ Chloramphenicol [cytosol]

59. Choline diffusion extracellular to periplasm
   Choline [extracellular space] ⇌ Choline [periplasm]

60. choline transport via proton symport, reversible, periplasmatic
   Choline [periplasm] + H+ [periplasm] ⇌ Choline [cytosol] + H+ [cytosol]

61. Chloride diffusion extracellular to periplasm
   Chloride [extracellular space] ⇌ Chloride [periplasm]

62. Major Facilitator(MFS) TCDB:2.A.1.14.6, periplasmatic
   Chloride [periplasm] ⇌ Chloride [cytosol]

63. carbon dioxide diffusion extracellular to periplasm
   CO2 [extracellular space] ⇌ CO2 [periplasm]

64. CO2 Transporter via Diffusion, periplasmatic
   CO2 [periplasm] ⇌ CO2 [cytosol]

65. Co2+ diffusion extracellular to periplasm
   Co2+ [extracellular space] ⇌ Co2+ [periplasm]

66. cobalt transport in/out via permease (no H+), periplasmatic
   Co2+ [cytosol] ⇌ Co2+ [periplasm]

67. crotonobetaine diffusion extracellular to periplasm
   crotonobetaine [extracellular space] ⇌ crotonobetaine [periplasm]

68. Crotono-betaine ABC transport, periplasmatic
   ATP [cytosol] + crotonobetaine [periplasm] + H2O [cytosol] → ADP [cytosol] + crotonobetaine [cytosol] + H+ [cytosol] + phosphate [cytosol]

69. Cu2+ diffusion extracellular to periplasm
   Cu2+ [extracellular space] ⇌ Cu2+ [periplasm]

70. Copper transport via ABC system, periplasmatic
   ATP [cytosol] + Cu2+ [periplasm] + H2O [cytosol] → ADP [cytosol] + Cu2+ [cytosol] + H+ [cytosol] + phosphate [cytosol]

71. Copper export via ATPase, periplasmatic
   ATP [cytosol] + Cu2+ [cytosol] + H2O [cytosol] → ADP [cytosol] + Cu2+ [periplasm] + H+ [cytosol] + phosphate [cytosol]

72. Clonazepam diffusion extracellular to periplasm
   Clonazepam [extracellular space] ⇌ Clonazepam [periplasm]

73. Clonazepam transport, reversible, hypothetical reaction, periplasmatic
   Clonazepam [periplasm] ⇌ Clonazepam [cytosol]

74. laurate diffusion extracellular to periplasm
   laurate [extracellular space] ⇌ laurate [periplasm]

75. Fatty acid (dodecanoate) transport via facilitated irreversible diffusion, periplasmatic
   laurate [periplasm] ⇌ laurate [cytosol]

76. Gemcitabine diffusion extracellular to periplasm
   Gemcitabine [extracellular space] ⇌ Gemcitabine [periplasm]

77. Gemcitabine (2,2-difluorodeoxycytidine) Purine nucleoside ABC transporter, periplasmatic
   ATP [cytosol] + Gemcitabine [periplasm] + H2O [cytosol] → ADP [cytosol] + Gemcitabine [cytosol] + H+ [cytosol] + phosphate [cytosol]

78. 2,2-Difluorodeoxyuridine export, periplasmatic
   2,2-Difluorodeoxyuridine [cytosol] → 2,2-Difluorodeoxyuridine [periplasm]

79. 2,2-Difluorodeoxyuridine diffusion extracellular to periplasm
   2,2-Difluorodeoxyuridine [extracellular space] ⇌ 2,2-Difluorodeoxyuridine [periplasm]

80. ethanol diffusion extracellular to periplasm
   Ethanol [extracellular space] ⇌ Ethanol [periplasm]

81. ethanol reversible transport via proton symport, periplasmatic
   Ethanol [periplasm] + H+ [periplasm] ⇌ Ethanol [cytosol] + H+ [cytosol]

82. Fe2+ diffusion extracellular to periplasm
   Fe2+ [extracellular space] ⇌ Fe2+ [periplasm]

83. iron (II) transport via ABC system, periplasmatic
   ATP [cytosol] + Fe2+ [periplasm] + H2O [cytosol] → ADP [cytosol] + Fe2+ [cytosol] + H+ [cytosol] + phosphate [cytosol]

84. Fe3+ diffusion extracellular to periplasm
   Fe3+ [extracellular space] ⇌ Fe3+ [periplasm]

85. iron (III) transport via ABC system, periplasmatic, EC 3.6.3.30
   ATP [cytosol] + Fe3+ [periplasm] + H2O [cytosol] → ADP [cytosol] + Fe3+ [cytosol] + H+ [cytosol] + phosphate [cytosol]

86. Folate diffusion extracellular to periplasm
   Folate [extracellular space] ⇌ Folate [periplasm]

87. FOLt, periplasmatic
   Folate [periplasm] + H+ [periplasm] ⇌ Folate [cytosol] + H+ [cytosol]

88. Formate diffusion extracellular to periplasm
   Formate [extracellular space] ⇌ Formate [periplasm]

89. formate transport via diffusion, periplasmatic
   Formate [periplasm] ⇌ Formate [cytosol]

90. D-Fructose diffusion extracellular to periplasm
   D-Fructose [extracellular space] ⇌ D-Fructose [periplasm]

91. D-fructose transport via PEP:Pyr PTS, periplasmatic
   D-Fructose [periplasm] + Phosphoenolpyruvate [cytosol] → D-Fructose 1-phosphate [cytosol] + Pyruvate [cytosol]

92. Fumarate diffusion extracellular to periplasm
   Fumarate [extracellular space] ⇌ Fumarate [periplasm]

93. fumarate reversible transport via symport, periplasmatic
   Fumarate [periplasm] + H+ [periplasm] ⇌ Fumarate [cytosol] + H+ [cytosol]

94. galactitol diffusion extracellular to periplasm
   galactitol [extracellular space] ⇌ galactitol [periplasm]

95. Galactitol transport via PEP:Pyr PTS, periplasmatic
   galactitol [periplasm] + Phosphoenolpyruvate [cytosol] → Galactitol 1-phosphate [cytosol] + Pyruvate [cytosol]

96. D-Glucosamine diffusion extracellular to periplasm
   D-Glucosamine [extracellular space] ⇌ D-Glucosamine [periplasm]

97. D-glucosamine transport via PEP:Pyr PTS, periplasmatic
   D-Glucosamine [periplasm] + Phosphoenolpyruvate [cytosol] → D-Glucosamine 6-phosphate [cytosol] + Pyruvate [cytosol]

98. gamma-butyrobetaine diffusion extracellular to periplasm
   gamma-butyrobetaine [extracellular space] ⇌ gamma-butyrobetaine [periplasm]

99. gbbtn[c] ABC transport, periplasmatic
   ATP [cytosol] + gamma-butyrobetaine [periplasm] + H2O [cytosol] → ADP [cytosol] + gamma-butyrobetaine [cytosol] + H+ [cytosol] + phosphate [cytosol]

100. D-glucose diffusion extracellular to periplasm
   D-glucose [extracellular space] ⇌ D-glucose [periplasm]

101. D-glucose transport via PEP:Pyr PTS, periplasmatic
   D-glucose [periplasm] + Phosphoenolpyruvate [cytosol] → D-Glucose 6-phosphate [cytosol] + Pyruvate [cytosol]

102. L-glutamine diffusion extracellular to periplasm
   L-glutamine [extracellular space] ⇌ L-glutamine [periplasm]

103. L-glutamine transport via ABC system, periplasmatic, EC 3.6.3.21
   ATP [cytosol] + L-glutamine [periplasm] + H2O [cytosol] → ADP [cytosol] + L-glutamine [cytosol] + H+ [cytosol] + phosphate [cytosol]

104. Glycyl-L-asparagine diffusion extracellular to periplasm
   Glycyl-L-asparagine [extracellular space] ⇌ Glycyl-L-asparagine [periplasm]

105. Glycyl-L-asparagine transport via ABC system, periplasmatic
   ATP [cytosol] + Glycyl-L-asparagine [periplasm] + H2O [cytosol] → ADP [cytosol] + Glycyl-L-asparagine [cytosol] + H+ [cytosol] + phosphate [cytosol]

106. Glycyl-L-aspartate diffusion extracellular to periplasm
   Glycyl-L-aspartate [extracellular space] ⇌ Glycyl-L-aspartate [periplasm]

107. Glycyl-L-aspartate transport via ABC system, periplasmatic
   ATP [cytosol] + Glycyl-L-aspartate [periplasm] + H2O [cytosol] → ADP [cytosol] + Glycyl-L-aspartate [cytosol] + H+ [cytosol] + phosphate [cytosol]

108. glycine betaine diffusion extracellular to periplasm
   glycine betaine [extracellular space] ⇌ glycine betaine [periplasm]

109. Glycine betaine transport via ABC system, periplasmatic
   ATP [cytosol] + glycine betaine [periplasm] + H2O [cytosol] → ADP [cytosol] + glycine betaine [cytosol] + H+ [cytosol] + phosphate [cytosol]

110. Gly-Cys diffusion extracellular to periplasm
   Gly-Cys [extracellular space] ⇌ Gly-Cys [periplasm]

111. Gly-Cys ABC transporter, periplasmatic
   ATP [cytosol] + Gly-Cys [periplasm] + H2O [cytosol] → ADP [cytosol] + Gly-Cys [cytosol] + H+ [cytosol] + phosphate [cytosol]

112. Glycerol diffusion extracellular to periplasm
   Glycerol [extracellular space] ⇌ Glycerol [periplasm]

113. Glycerol Transport via Channel, periplasmatic
   Glycerol [cytosol] ⇌ Glycerol [periplasm]

114. Glycyl-L-glutamine diffusion extracellular to periplasm
   Glycyl-L-glutamine [extracellular space] ⇌ Glycyl-L-glutamine [periplasm]

115. Glycyl-L-glutamine transport via ABC system, periplasmatic
   ATP [cytosol] + Glycyl-L-glutamine [periplasm] + H2O [cytosol] → ADP [cytosol] + Glycyl-L-glutamine [cytosol] + H+ [cytosol] + phosphate [cytosol]

116. Glycyl-L-glutamate diffusion extracellular to periplasm
   Glycyl-L-glutamate [extracellular space] ⇌ Glycyl-L-glutamate [periplasm]

117. Glycyl-L-glutamate transport via ABC system, periplasmatic
   ATP [cytosol] + Glycyl-L-glutamate [periplasm] + H2O [cytosol] → ADP [cytosol] + Glycyl-L-glutamate [cytosol] + H+ [cytosol] + phosphate [cytosol]

118. Glycylleucine diffusion extracellular to periplasm
   Glycylleucine [extracellular space] ⇌ Glycylleucine [periplasm]

119. Transport of Glycylleucine by the Apical Pept1 Amino Acid Transporters, periplasmatic
   Glycylleucine [periplasm] + H+ [periplasm] → Glycylleucine [cytosol] + H+ [cytosol]

120. Glycyl-L-methionine diffusion extracellular to periplasm
   Glycyl-L-methionine [extracellular space] ⇌ Glycyl-L-methionine [periplasm]

121. Glycyl-L-methionine transport via ABC system, periplasmatic
   ATP [cytosol] + Glycyl-L-methionine [periplasm] + H2O [cytosol] → ADP [cytosol] + Glycyl-L-methionine [cytosol] + H+ [cytosol] + phosphate [cytosol]

122. Glycylphenylalanine diffusion extracellular to periplasm
   Glycylphenylalanine [extracellular space] ⇌ Glycylphenylalanine [periplasm]

123. Glycyl-L-phenylalanine transport via ABC system, periplasmatic
   ATP [cytosol] + Glycylphenylalanine [periplasm] + H2O [cytosol] → ADP [cytosol] + Glycylphenylalanine [cytosol] + H+ [cytosol] + phosphate [cytosol]

124. Glycylproline diffusion extracellular to periplasm
   Glycylproline [extracellular space] ⇌ Glycylproline [periplasm]

125. Glycyl-L-proline transport via ABC system, periplasmatic
   ATP [cytosol] + Glycylproline [periplasm] + H2O [cytosol] → ADP [cytosol] + Glycylproline [cytosol] + H+ [cytosol] + phosphate [cytosol]

126. Glycyl-L-tyrosine diffusion extracellular to periplasm
   Glycyl-L-tyrosine [extracellular space] ⇌ Glycyl-L-tyrosine [periplasm]

127. Glycyl-L-tyrosine transport via ABC system, periplasmatic
   ATP [cytosol] + Glycyl-L-tyrosine [periplasm] + H2O [cytosol] → ADP [cytosol] + Glycyl-L-tyrosine [cytosol] + H+ [cytosol] + phosphate [cytosol]

128. Water diffusion extracellular to periplasm
   H2O [extracellular space] ⇌ H2O [periplasm]

129. H2O Transport via Diffusion, periplasmatic
   H2O [periplasm] ⇌ H2O [cytosol]

130. Hydrogen sulfide diffusion extracellular to periplasm
   Hydrogen sulfide [extracellular space] ⇌ Hydrogen sulfide [periplasm]

131. h2s transport (diffusion), periplasmatic
   Hydrogen sulfide [periplasm] ⇌ Hydrogen sulfide [cytosol]

132. Hexadecanoate (n-C16:0) diffusion extracellular to periplasm
   Hexadecanoate (n-C16:0) [extracellular space] ⇌ Hexadecanoate (n-C16:0) [periplasm]

133. Hexadecanoate transport via proton symport, periplasmatic
   H+ [periplasm] + Hexadecanoate (n-C16:0) [periplasm] → H+ [cytosol] + Hexadecanoate (n-C16:0) [cytosol]

134. Mercury (Hg+2) ABC transporter, periplasmatic
   ATP [cytosol] + H2O [cytosol] + Hg2+ [cytosol] → ADP [cytosol] + H+ [cytosol] + Hg2+ [periplasm] + phosphate [cytosol]

135. Hg2+ diffusion extracellular to periplasm
   Hg2+ [extracellular space] ⇌ Hg2+ [periplasm]

136. proton diffusion extracellular to periplasm
   H+ [extracellular space] ⇌ H+ [periplasm]

137. L-isoleucine diffusion extracellular to periplasm
   L-isoleucine [extracellular space] ⇌ L-isoleucine [periplasm]

138. L-isoleucine transport via ABC system, periplasmatic
   ATP [cytosol] + H2O [cytosol] + L-isoleucine [periplasm] → ADP [cytosol] + H+ [cytosol] + L-isoleucine [cytosol] + phosphate [cytosol]

139. potassium diffusion extracellular to periplasm
   potassium [extracellular space] ⇌ potassium [periplasm]

140. potassium transport via uniport reversible (facilitated diffusion), periplasmatic
   potassium [periplasm] ⇌ potassium [cytosol]

141. potassium proton antiporter irreversible, periplasmatic
   H+ [periplasm] + potassium [cytosol] → H+ [cytosol] + potassium [periplasm]

142. L-lactate diffusion extracellular to periplasm
   L-lactate [extracellular space] ⇌ L-lactate [periplasm]

143. L-Lactate Reversible Transport via Proton Symport, periplasmatic
   H+ [periplasm] + L-lactate [periplasm] ⇌ H+ [cytosol] + L-lactate [cytosol]

144. L-leucine diffusion extracellular to periplasm
   L-leucine [extracellular space] ⇌ L-leucine [periplasm]

145. L-leucine transport via ABC system, periplasmatic
   ATP [cytosol] + H2O [cytosol] + L-leucine [periplasm] → ADP [cytosol] + H+ [cytosol] + L-leucine [cytosol] + phosphate [cytosol]

146. L-lysine diffusion extracellular to periplasm
   L-lysine [extracellular space] ⇌ L-lysine [periplasm]

147. L-lysine transport out via proton antiport reversible, periplasmatic
   H+ [periplasm] + L-lysine [cytosol] ⇌ H+ [cytosol] + L-lysine [periplasm]

148. Maltose diffusion extracellular to periplasm
   Maltose [extracellular space] ⇌ Maltose [periplasm]

149. maltose transport via PEP:Pyr PTS, periplasmatic
   Maltose [periplasm] + Phosphoenolpyruvate [cytosol] → Maltose 6-phosphate [cytosol] + Pyruvate [cytosol]

150. D-Mannose diffusion extracellular to periplasm
   D-Mannose [extracellular space] ⇌ D-Mannose [periplasm]

151. D-mannose transport via PEP:Pyr PTS, periplasmatic
   D-Mannose [periplasm] + Phosphoenolpyruvate [cytosol] → D-Mannose 6-phosphate [cytosol] + Pyruvate [cytosol]

152. L-methionyl-L-alanine diffusion extracellular to periplasm
   L-methionyl-L-alanine [extracellular space] ⇌ L-methionyl-L-alanine [periplasm]

153. L-methionyl-L-alanine transport via ABC system, periplasmatic
   ATP [cytosol] + H2O [cytosol] + L-methionyl-L-alanine [periplasm] → ADP [cytosol] + H+ [cytosol] + L-methionyl-L-alanine [cytosol] + phosphate [cytosol]

154. L-methionine diffusion extracellular to periplasm
   L-methionine [extracellular space] ⇌ L-methionine [periplasm]

155. L-methionine reversible transport via proton symport, periplasmatic
   H+ [periplasm] + L-methionine [periplasm] ⇌ H+ [cytosol] + L-methionine [cytosol]

156. magnesium diffusion extracellular to periplasm
   magnesium [extracellular space] ⇌ magnesium [periplasm]

157. magnesium transport via ABC system, periplasmatic
   ATP [cytosol] + H2O [cytosol] + magnesium [periplasm] → ADP [cytosol] + H+ [cytosol] + magnesium [cytosol] + phosphate [cytosol]

158. magnesium transport in/out via permease (no H+), periplasmatic
   magnesium [cytosol] ⇌ magnesium [periplasm]

159. Menaquinone Secretion/ Uptake (Menaquinone 8), periplasmatic
   Menaquinone 8 [cytosol] ⇌ Menaquinone 8 [periplasm]

160. Menaquinone 8 diffusion extracellular to periplasm
   Menaquinone 8 [extracellular space] ⇌ Menaquinone 8 [periplasm]

161. Mn2+ diffusion extracellular to periplasm
   Mn2+ [extracellular space] ⇌ Mn2+ [periplasm]

162. manganese transport in via proton symport, periplasmatic
   H+ [periplasm] + Mn2+ [periplasm] → H+ [cytosol] + Mn2+ [cytosol]

163. D-Mannitol diffusion extracellular to periplasm
   D-Mannitol [extracellular space] ⇌ D-Mannitol [periplasm]

164. mannitol transport via PEP:Pyr PTS, periplasmatic
   D-Mannitol [periplasm] + Phosphoenolpyruvate [cytosol] → D-Mannitol 1-phosphate [cytosol] + Pyruvate [cytosol]

165. Sodium diffusion extracellular to periplasm
   Sodium [extracellular space] ⇌ Sodium [periplasm]

166. Nicotinic acid transport by proton symport reversible, periplasmatic
   H+ [cytosol] + Nicotinate [cytosol] ⇌ H+ [periplasm] + Nicotinate [periplasm]

167. Nicotinate diffusion extracellular to periplasm
   Nicotinate [extracellular space] ⇌ Nicotinate [periplasm]

168. Sodium Proton Antiporter (H:Na Is 1:1), periplasmatic
   H+ [periplasm] + Sodium [cytosol] ⇌ H+ [cytosol] + Sodium [periplasm]

169. Nitrosochloramphenicol diffusion extracellular to periplasm
   Nitrosochloramphenicol [extracellular space] ⇌ Nitrosochloramphenicol [periplasm]

170. Nitrosochloramphenicol transport, reversible, hypothetical reaction, periplasmatic
   Nitrosochloramphenicol [periplasm] ⇌ Nitrosochloramphenicol [cytosol]

171. Transport of Ammonium ion, periplasmatic
   Ammonium [periplasm] ⇌ Ammonium [cytosol]

172. Ammonium diffusion extracellular to periplasm
   Ammonium [extracellular space] ⇌ Ammonium [periplasm]

173. Nitrazepam, Benzalin, Neozepam diffusion extracellular to periplasm
   Nitrazepam, Benzalin, Neozepam [extracellular space] ⇌ Nitrazepam, Benzalin, Neozepam [periplasm]

174. Nitrazepam transport, reversible, hypothetical reaction, periplasmatic
   Nitrazepam, Benzalin, Neozepam [periplasm] ⇌ Nitrazepam, Benzalin, Neozepam [cytosol]

175. O2 transport in via diffusion, periplasmatic
   O2 [periplasm] → O2 [cytosol]

176. O2 diffusion extracellular to periplasm
   O2 [extracellular space] ⇌ O2 [periplasm]

177. octadecanoate (n-C18:0) diffusion extracellular to periplasm
   octadecanoate (n-C18:0) [extracellular space] ⇌ octadecanoate (n-C18:0) [periplasm]

178. Octadecanoate transport via proton symport, periplasmatic
   H+ [periplasm] + octadecanoate (n-C18:0) [periplasm] → H+ [cytosol] + octadecanoate (n-C18:0) [cytosol]

179. Lead diffusion extracellular to periplasm
   Lead [extracellular space] ⇌ Lead [periplasm]

180. Lead (Pb+2) ABC transporter, periplasmatic
   ATP [cytosol] + H2O [cytosol] + Lead [cytosol] → ADP [cytosol] + H+ [cytosol] + Lead [periplasm] + phosphate [cytosol]

181. p-Cresol diffusion extracellular to periplasm
   p-Cresol [extracellular space] ⇌ p-Cresol [periplasm]

182. p-cresol transport via proton symport, periplasmatic
   H+ [periplasm] + p-Cresol [periplasm] ⇌ H+ [cytosol] + p-Cresol [cytosol]

183. Protoheme diffusion extracellular to periplasm
   Protoheme [extracellular space] ⇌ Protoheme [periplasm]

184. Heme transport via ABC system, periplasmatic
   ATP [cytosol] + H2O [cytosol] + Protoheme [periplasm] → ADP [cytosol] + H+ [cytosol] + Protoheme [cytosol] + phosphate [cytosol]

185. L-phenylalanine diffusion extracellular to periplasm
   L-phenylalanine [extracellular space] ⇌ L-phenylalanine [periplasm]

186. L-phenylalanine reversible transport via proton symport, periplasmatic
   H+ [periplasm] + L-phenylalanine [periplasm] ⇌ H+ [cytosol] + L-phenylalanine [cytosol]

187. Pimelate diffusion extracellular to periplasm
   Pimelate [extracellular space] ⇌ Pimelate [periplasm]

188. pimelate transport via diffusion, reversible, periplasmatic
   Pimelate [periplasm] ⇌ Pimelate [cytosol]

189. phosphate transport via ABC system, periplasmatic
   ATP [cytosol] + H2O [cytosol] + phosphate [periplasm] → ADP [cytosol] + H+ [cytosol] + 2 phosphate [cytosol]

190. Transport of Orthophosphate, periplasmatic
   H+ [periplasm] + phosphate [periplasm] ⇌ H+ [cytosol] + phosphate [cytosol]

191. hydrogenphosphate diffusion extracellular to periplasm
   phosphate [extracellular space] ⇌ phosphate [periplasm]

192. (R)-Pantothenate diffusion extracellular to periplasm
   (R)-Pantothenate [extracellular space] ⇌ (R)-Pantothenate [periplasm]

193. Pantothenate sodium symporter, periplasmatic
   Sodium [periplasm] + (R)-Pantothenate [periplasm] → Sodium [cytosol] + (R)-Pantothenate [cytosol]

194. Diphosphate export via proton symport, periplasmatic
   H+ [cytosol] + Diphosphate [cytosol] → H+ [periplasm] + Diphosphate [periplasm]

195. Diphosphate diffusion extracellular to periplasm
   Diphosphate [extracellular space] ⇌ Diphosphate [periplasm]

196. L-proline diffusion extracellular to periplasm
   L-proline [extracellular space] ⇌ L-proline [periplasm]

197. L-proline transport via ABC system, periplasmatic
   ATP [cytosol] + H2O [cytosol] + L-proline [periplasm] → ADP [cytosol] + H+ [cytosol] + phosphate [cytosol] + L-proline [cytosol]

198. proline transporter, periplasmatic
   Sodium [periplasm] + L-proline [periplasm] ⇌ Sodium [cytosol] + L-proline [cytosol]

199. Putrescine diffusion extracellular to periplasm
   Putrescine [extracellular space] ⇌ Putrescine [periplasm]

200. Putrescine-ABC transport, periplasmatic, EC 3.6.3.31
   ATP [cytosol] + H2O [cytosol] + Putrescine [periplasm] → ADP [cytosol] + H+ [cytosol] + phosphate [cytosol] + Putrescine [cytosol]

201. putrescine excretion (cytosol to extracellular), periplasmatic
   Putrescine [cytosol] → Putrescine [periplasm]

202. pyruvate diffusion extracellular to periplasm
   Pyruvate [extracellular space] ⇌ Pyruvate [periplasm]

203. R406 diffusion extracellular to periplasm
   R406 [extracellular space] ⇌ R406 [periplasm]

204. R788 (Fostamatinib) diffusion extracellular to periplasm
   R788 (Fostamatinib) [extracellular space] ⇌ R788 (Fostamatinib) [periplasm]

205. Riboflavin diffusion extracellular to periplasm
   Riboflavin [extracellular space] ⇌ Riboflavin [periplasm]

206. riboflavin transport in via proton symport reversible, periplasmatic
   H+ [periplasm] + Riboflavin [periplasm] ⇌ H+ [cytosol] + Riboflavin [cytosol]

207. Salicin diffusion extracellular to periplasm
   Salicin [extracellular space] ⇌ Salicin [periplasm]

208. salicin transport via PEP:Pyr PTS, periplasmatic
   Phosphoenolpyruvate [cytosol] + Salicin [periplasm] → Pyruvate [cytosol] + Salicin 6-phosphate [cytosol]

209. D-glucitol diffusion extracellular to periplasm
   D-glucitol [extracellular space] ⇌ D-glucitol [periplasm]

210. D sorbitol transport via PEPPyr PTS, periplasmatic
   Phosphoenolpyruvate [cytosol] + D-glucitol [periplasm] → Pyruvate [cytosol] + D-Sorbitol 6-phosphate [cytosol]

211. L-serine diffusion extracellular to periplasm
   L-serine [extracellular space] ⇌ L-serine [periplasm]

212. L-serine reversible transport via proton symport, periplasmatic
   H+ [periplasm] + L-serine [periplasm] ⇌ H+ [cytosol] + L-serine [cytosol]

213. Siroheme diffusion extracellular to periplasm
   Siroheme [extracellular space] ⇌ Siroheme [periplasm]

214. Siroheme transport via ABC system, periplasmatic
   ATP [cytosol] + H2O [cytosol] + Siroheme [periplasm] → ADP [cytosol] + H+ [cytosol] + phosphate [cytosol] + Siroheme [cytosol]

215. sulfate diffusion extracellular to periplasm
   sulfate [extracellular space] ⇌ sulfate [periplasm]

216. sulfate transport in via proton symport, periplasmatic
   H+ [periplasm] + sulfate [periplasm] ⇌ H+ [cytosol] + sulfate [cytosol]

217. Spermidine diffusion extracellular to periplasm
   Spermidine [extracellular space] ⇌ Spermidine [periplasm]

218. spermidine transport via ABC system, periplasmatic, EC 3.6.3.31
   ATP [cytosol] + H2O [cytosol] + Spermidine [periplasm] → ADP [cytosol] + H+ [cytosol] + phosphate [cytosol] + Spermidine [cytosol]

219. Succinate diffusion extracellular to periplasm
   Succinate [extracellular space] ⇌ Succinate [periplasm]

220. succinate transport via proton symport, periplasmatic
   H+ [periplasm] + Succinate [periplasm] ⇌ H+ [cytosol] + Succinate [cytosol]

221. Sucrose diffusion extracellular to periplasm
   Sucrose [extracellular space] ⇌ Sucrose [periplasm]

222. sucrose transport via PEP:Pyr PTS, periplasmatic
   Phosphoenolpyruvate [cytosol] + Sucrose [periplasm] → Pyruvate [cytosol] + Sucrose 6-phosphate [cytosol]

223. Thymidine diffusion extracellular to periplasm
   Thymidine [extracellular space] ⇌ Thymidine [periplasm]

224. Thymidine Transport in via Proton Symport Reversible, periplasmatic
   H+ [periplasm] + Thymidine [periplasm] ⇌ H+ [cytosol] + Thymidine [cytosol]

225. Trehalose diffusion extracellular to periplasm
   Trehalose [extracellular space] ⇌ Trehalose [periplasm]

226. trehalose transport via PEP:Pyr PTS, periplasmatic, EC 2.7.1.69
   Phosphoenolpyruvate [cytosol] + Trehalose [periplasm] → Pyruvate [cytosol] + alpha,alpha-Trehalose 6-phosphate [cytosol]

227. L-tryptophan diffusion extracellular to periplasm
   L-tryptophan [extracellular space] ⇌ L-tryptophan [periplasm]

228. L-tryptophan reversible transport via proton symport, periplasmatic
   H+ [periplasm] + L-tryptophan [periplasm] ⇌ H+ [cytosol] + L-tryptophan [cytosol]

229. thiosulfate(2-) diffusion extracellular to periplasm
   thiosulfate(2-) [extracellular space] ⇌ thiosulfate(2-) [periplasm]

230. Thiosulfate transport in via proton symport, periplasmatic
   H+ [periplasm] + thiosulfate(2-) [periplasm] ⇌ H+ [cytosol] + thiosulfate(2-) [cytosol]

231. tetradecanoate (n-C14:0) diffusion extracellular to periplasm
   tetradecanoate (n-C14:0) [extracellular space] ⇌ tetradecanoate (n-C14:0) [periplasm]

232. Tetradecanoate transport via proton symport, periplasmatic
   H+ [periplasm] + tetradecanoate (n-C14:0) [periplasm] → H+ [cytosol] + tetradecanoate (n-C14:0) [cytosol]

233. L-tyrosine diffusion extracellular to periplasm
   L-tyrosine [extracellular space] ⇌ L-tyrosine [periplasm]

234. L-tyrosine reversible transport via proton symport, periplasmatic
   H+ [periplasm] + L-tyrosine [periplasm] ⇌ H+ [cytosol] + L-tyrosine [cytosol]

235. uracil diffusion extracellular to periplasm
   uracil [extracellular space] ⇌ uracil [periplasm]

236. uracil transport in via proton symport, periplasmatic
   H+ [periplasm] + uracil [periplasm] → H+ [cytosol] + uracil [cytosol]

237. Urea diffusion extracellular to periplasm
   Urea [extracellular space] ⇌ Urea [periplasm]

238. Urea Transport via Facilitate Diffusion, periplasmatic
   Urea [periplasm] ⇌ Urea [cytosol]

239. L-valine diffusion extracellular to periplasm
   L-valine [extracellular space] ⇌ L-valine [periplasm]

240. L-valine transport via ABC system, periplasmatic
   ATP [cytosol] + H2O [cytosol] + L-valine [periplasm] → ADP [cytosol] + H+ [cytosol] + phosphate [cytosol] + L-valine [cytosol]

241. Xanthine diffusion extracellular to periplasm
   Xanthine [extracellular space] ⇌ Xanthine [periplasm]

242. xanthine transport in via proton symport, periplasmatic
   H+ [periplasm] + Xanthine [periplasm] → H+ [cytosol] + Xanthine [cytosol]

243. Zinc diffusion extracellular to periplasm
   Zinc [extracellular space] ⇌ Zinc [periplasm]

244. zinc transport via ABC system, periplasmatic, EC 3.6.3.5
   ATP [cytosol] + H2O [cytosol] + Zinc [periplasm] → ADP [cytosol] + H+ [cytosol] + phosphate [cytosol] + Zinc [cytosol]